Csf1r
Organism: Mus musculus (translated from human by orthology)
Identifier: P09581
Protein name: Macrophage colony-stimulating factor 1 receptor

Regulation collected from pathway and interaction resources:
Csf1r (Macrophage colony-stimulating factor 1 receptor) activates (majority of sources) or inhibits Csf1r [DIP, HINT, HPRD, PhosphoSite, SIGNOR, dbPTM, iPTMnet, phosphoELM; PMID 22153499, 10022833, 11297560, 1833648, 9380408, 11850825, 15297464, 2160591, 7579387, 8981370, 11513742, 15217985, 1708091, 17132624, 7526094, 7730365, 8798707, 19369195, 20489731, 20504948]
Csf1 (Macrophage colony-stimulating factor 1) activates Csf1r [CellCall, CellChatDB, CellPhoneDB, CellTalkDB, Cui2007, DIP, DLRP, EMBRACE, Fantom5, Guide2Pharma, HINT, HPMR, HPRD, ICELLNET, IntAct, KEGG, Ramilowski2015, SIGNOR, SPIKE, STRING, UniProt, Wang, connectomeDB2020, iTALK, scConnect; PMID 2408759, 7883784, 8355686, 22153499, 22483114, 22902366, 26235028, 1702217, 26095744, 24890514, 39416792]
Il34 (Interleukin-34) activates Csf1r [CellChatDB, CellPhoneDB, CellTalkDB, Cellinker, DIP, EMBRACE, Fantom5, HINT, ICELLNET, IntAct, KEGG, REACH, Ramilowski2015, Reactome, SIGNOR, STRING, Sparser, connectomeDB2020, iTALK, scConnect; PMID 30205037, 22729249, 31616414, 22483114, 23478061, 26095744, 29796177, 24890514, 39416792, 18467591]
Cbl (E3 ubiquitin-protein ligase CBL) inhibits Csf1r [HINT, HPRD, LMPID, Lit-BM-17, Wang; PMID 11847211, 11850825, 15737992, 10025673, 10648820, 7782294]
Cebpa (CCAAT/enhancer-binding protein alpha) activates Csf1r [SPIKE; PMID 15676205]
Elavl1 (ELAV-like protein 1) activates Csf1r [SPIKE; PMID 19151756]
Foxp1 acts on Csf1r [SPIKE; PMID 15286807]
Pax5 (Paired box protein Pax-5) inhibits Csf1r [SPIKE; PMID 15676205]
Ptpn1 (Tyrosine-protein phosphatase non-receptor type 1) inhibits Csf1r [NCI-PID, Wang; PMID 16477024]
Ptpn2 (Tyrosine-protein phosphatase non-receptor type 2) inhibits Csf1r [NCI-PID, Wang; PMID 16705167]
Runx1 activates Csf1r [KEGG, SPIKE; PMID 15676205]
Socs3 (Suppressor of cytokine signaling 3) inhibits Csf1r [HPRD, Wang; PMID 12133942]
Spi1 (Transcription factor PU.1) activates Csf1r [KEGG, SPIKE, Wang; PMID 8264604]
Signalling regulators without a cited paper, each inhibits Csf1r: Cblb, Cblc, Itch, Mdm2, Myb, Nedd4, Nedd4l, Rnf41, Smurf1, Smurf2, Traf6, Wwp1 [Wang]
Signalling regulators without a cited paper, each acts on Csf1r: Csf2 [CellTalkDB, Fantom5, Guide2Pharma, Ramilowski2015, iTALK, scConnect]; Csf3 [CellTalkDB, EMBRACE, Fantom5, Guide2Pharma, Ramilowski2015, iTALK, scConnect]
Signalling regulators without a cited paper, each activates Csf1r: Ets1, Ets2 [Wang]
Runx1 induces transcription of Csf1r [ExTRI, KEGG, Pavlidis2021, TRRUST, DoRothEA confidence A; PMID 16007221, 17589498, 8577711, 8585955, 9209363]
Spi1 (Transcription factor PU.1) induces transcription of Csf1r [ARACNe-GTEx, DoRothEA-A, ExTRI, KEGG, PAZAR, TFactS, DoRothEA confidence A; PMID 17116688, 8264604, 8302571, 9506963]
Ets2 (Protein C-ets-2) induces transcription of Csf1r [ExTRI, NTNU.Curated; PMID 8552081, 8981363, 9506963]
Nr3c1 (Glucocorticoid receptor) induces transcription of Csf1r [GEREDB, TRRUST, DoRothEA confidence D; PMID 11891846, 15118624]
Pax5 (Paired box protein Pax-5) represses transcription of Csf1r [ExTRI, Pavlidis2021; PMID 16482219, 21549805]
Foxp1 represses transcription of Csf1r [DoRothEA-A, PAZAR, SIGNOR, TFe, DoRothEA confidence A; PMID 15286807]
Hdlbp (Vigilin) represses transcription of Csf1r [SIGNOR; PMID 33941620]
Runx2 (Runt-related transcription factor 2) represses transcription of Csf1r [ExTRI, NTNU.Curated; PMID 19179305]
Phosphorylation at Tyr544 by Csf1r [PhosphoSite]
Phosphorylation at Tyr559 by Csf1r [KEA, PhosphoSite, RLIMS-P, SIGNOR, phosphoELM; PMID 15297464]
Phosphorylation at Tyr697 by Csf1r [PhosphoSite, SIGNOR, phosphoELM; PMID 15297464]
Phosphorylation at Tyr706 by Csf1r [PhosphoSite, SIGNOR; PMID 15297464]
Phosphorylation at Tyr721 by Csf1r [PhosphoSite, RLIMS-P, SIGNOR; PMID 15297464, 24336230]
Phosphorylation at Tyr807 by Csf1r [HPRD, KEA, PhosphoSite, RLIMS-P, SIGNOR, phosphoELM; PMID 15297464, 1833648, 7579387, 24336230]
Phosphorylation at Tyr921 by Csf1r [PhosphoSite]
Phosphorylation at Tyr974 by Csf1r [PhosphoSite]